Pathway: Nicotinate and nicotinamide metabolism - Anaplasma platys
KEGG pathway aplt00760
Organism: Anaplasma platys (Prokaryotes > Bacteria > Alphaproteobacteria > Anaplasma)
Projected from a reference pathway through KEGG orthologs, so not all of it need apply to this organism.
Class: Metabolism > Metabolism of cofactors and vitamins

NAD biosynthesis, aspartate => quinolinate => NAD (module M00115, partly present):
(1) L-Aspartate => Iminoaspartate. Reaction R00481 or R07410 or R07407. No gene is listed for this step.
(2) Iminoaspartate => Quinolinate. Quinolinate + 2 H2O + Orthophosphate <=> Iminoaspartate + Glycerone phosphate (R04292, EC 2.5.1.72). Catalysed by quinolinate synthase: nadA (ANPL_00180).
(3) Quinolinate => Nicotinate D-ribonucleotide. Nicotinate D-ribonucleotide + Diphosphate + CO2 <=> Quinolinate + 5-Phospho-alpha-D-ribose 1-diphosphate (R03348, EC 2.4.2.19). Catalysed by nicotinate-nucleotide pyrophosphorylase (carboxylating): nadC (ANPL_00135).
(4) Nicotinate D-ribonucleotide <=> Deamino-NAD+. ATP + Nicotinate D-ribonucleotide <=> Diphosphate + Deamino-NAD+ (R03005, EC 2.7.7.18). Catalysed by nicotinate-nucleotide adenylyltransferase: nadD (ANPL_02045).
(5) Deamino-NAD+ => NAD+. ATP + Deamino-NAD+ + Ammonia <=> AMP + Diphosphate + NAD+ (R00189, EC 6.3.1.5). Catalysed by NAD+ synthase: nadE (ANPL_03065).

Further reactions:
* Nicotinate D-ribonucleotide => Nicotinate D-ribonucleoside. Nicotinate D-ribonucleotide + H2O <=> Nicotinate D-ribonucleoside + Orthophosphate (R03346, EC 3.1.3.5). Catalysed by 5'/3'-nucleotidase: surE (ANPL_01970).
* Nicotinamide D-ribonucleotide <=> NAD+. ATP + Nicotinamide D-ribonucleotide <=> Diphosphate + NAD+ (R00137, EC 2.7.7.18). Catalysed by nicotinate-nucleotide adenylyltransferase: nadD.
* NAD+ => NADP+. ATP + NAD+ <=> ADP + NADP+ (R00104, EC 2.7.1.23). Catalysed by NAD+ kinase: nadK (ANPL_00570).
* Nicotinamide D-ribonucleotide => Nicotinate D-ribonucleotide. Nicotinamide D-ribonucleotide + H2O <=> Nicotinate D-ribonucleotide + Ammonia (R02322, EC 3.5.1.42). Catalysed by nicotinamide-nucleotide amidase: pncC (ANPL_00040).
* Nicotinamide D-ribonucleotide => Nicotinamide-beta-riboside. Nicotinamide D-ribonucleotide + H2O <=> Nicotinamide-beta-riboside + Orthophosphate (R02323, EC 3.1.3.5). Catalysed by 5'/3'-nucleotidase: surE.

Compounds on the reference map, across all species:
NAD+; NADP+; Pyruvate; Succinate; L-Aspartate; Glycerone phosphate; Fumarate; Nicotinamide; Propanoate; Succinate semialdehyde; Nicotinate; 4-Aminobutanoate; Nicotinamide D-ribonucleotide; Nicotine; Deamino-NAD+; 2,3-Dimethylmaleate; 6-Hydroxynicotinate; (S)-6-Hydroxynicotine; 2,5-Dihydroxypyridine; Nicotinate D-ribonucleotide; 6-Hydroxypseudooxynicotine; Maleic acid; Maleamate; Methylitaconate; 1-Methylnicotinamide; 2-Methyleneglutarate; (R)-6-Hydroxynicotine; 2,6-Dihydroxypyridine; Nicotinamide-beta-riboside; 2,3,6-Trihydroxypyridine; (2R,3S)-2,3-Dimethylmalate; Quinolinate; 6-Oxo-1,4,5,6-tetrahydronicotinate; Nicotinurate; Iminoaspartate; Nicotinate D-ribonucleoside; N1-Methyl-2-pyridone-5-carboxamide; N1-Methyl-4-pyridone-5-carboxamide; 1-Methylpyrrolinium; 2,6-Dihydroxynicotinate; 2,6-Dihydroxypseudooxynicotine; 4-Methylaminobutyrate; 2,6-Dihydroxy-N-methylmyosmine; Blue pigment; 2-Formylglutarate; (R)-Nicotine; (S)-2-(Hydroxymethyl)glutarate; N-Formylmaleamic acid; 4-Oxo-1-(3-pyridyl)-1-butanone; 3-Succinoylpyridine; 6-Hydroxy-3-succinoylpyridine; Pseudooxynicotine; 3,3'-Bipyridine-2,2',5,5',6,6'-hexol; 5-(N-Methyl-4,5-dihydro-1H-pyrrol-2-yl)pyridin-2-ol; N-Methylmyosmine

Related pathways:
* Citrate cycle (TCA cycle); Alanine, aspartate and glutamate metabolism; Pyruvate metabolism
